Vitamin B12 metabolism in Lachnospiraceae nov ERR1204066
Subsystem of AGORA2 Lachnospiraceae nov ERR1204066, a genome-scale metabolic model of Lachnospiraceae nov ERR1204066, version 2.01. It holds 6 reactions and 1 gene.
Reactions are grouped by the subsystem they have in other AGORA2 strains.

1. Cobinamide adenyltransferase, EC 2.5.1.17
   ATP + Cobinamide + H+ ⇌ Adenosyl cobinamide + triphosphate(5-)  (cytoplasm)

2. Adenosyl cobinamide kinase, EC 2.7.1.156
   Adenosyl cobinamide + ATP → Adenosyl cobinamide phosphate + ADP + H+  (cytoplasm)

3. Adenosyl cobinamide phosphate guanyltransferase, EC 2.7.1.156
   Adenosyl cobinamide phosphate + GTP + H+ → Adenosine-GDP-cobinamide + Diphosphate  (cytoplasm)

4. Adenosylcobalamin 5-phosphate synthase, EC 3.1.3.73
   Adenosine-GDP-cobinamide + N1-(alpha-D-ribosyl)-5,6-dimethylbenzimidazole → Adenosylcobalamin + GMP + H+  (cytoplasm)

5. Oxygen Independent coproporphyrinogen-III oxidase, EC 1.3.99.22
   2 S-Adenosyl-L-methionine + Coproporphyrinogen III → 2 CO2 + 2 5-Deoxyadenosine + 2 L-methionine + Protoporphyrinogen IX  (cytoplasm)

6. alpha-ribazole 5-phosphate phosphatase, EC 3.1.3.-
   N1-(5-Phospho-alpha-D-ribosyl)-5,6-dimethylbenzimidazole + H2O → phosphate + N1-(alpha-D-ribosyl)-5,6-dimethylbenzimidazole  (cytoplasm)
   Genes: ERR1204066.contigs.RAST.CDS.2077